Organism: Prasinoderma coloniale
Source: MapMan bin assignment (PLAZA 5.0)

Genes assigned to this bin (1):
- PRCOL_00002612

MapMan bin: Protein translocation > nucleus > nucleocytoplasmic transport > nuclear pore complex (NPC) > central subcomplex > nucleoporin (NUP62)
Identifier: 23.5.1.1.6.2
Parent bin: Protein translocation > nucleus > nucleocytoplasmic transport > nuclear pore complex (NPC) > central subcomplex
